L-tryptophan biosynthesis

Organism: Brassica oleracea var. oleracea
Source: Boleracea_oleraceaCyc enzyme list, placed on PMN pathways by enzyme name (computationally predicted pathway/genome database)

Reaction steps:
1. chorismate + L-glutamine => H+ + anthranilate + L-glutamate + pyruvate (EC 4.1.3.27; ANTHRANSYN-RXN)
   enzyme: anthranilate synthase, encoded by Bo3g003470, Bo3g039910, Bo3g139920, Bo5g043620, Bo9g176940
2. anthranilate + 5-phospho-α-D-ribose 1-diphosphate => N-(5-phosphoribosyl)-anthranilate + diphosphate (EC 2.4.2.18; PRTRANS-RXN)
   enzyme: anthranilate phosphoribosyl transferase, encoded by Bo9g158580, Bo2g014120
3. N-(5-phosphoribosyl)-anthranilate => 1-(2-carboxyphenylamino)-1-deoxy-D-ribulose 5-phosphate (EC 5.3.1.24; PRAISOM-RXN)
   no enzyme is linked to this step in the database
4. H+ + 1-(2-carboxyphenylamino)-1-deoxy-D-ribulose 5-phosphate => (1S,2R)-1-C-(indol-3-yl)glycerol 3-phosphate + CO2 + H2O (EC 4.1.1.48; IGPSYN-RXN)
   enzyme: indole-3-glycerol phosphate synthase, encoded by Bo7g089120, Bo7g030480, Bo6g010970, Bo3g084170
5. (1S,2R)-1-C-(indol-3-yl)glycerol 3-phosphate => indole + D-glyceraldehyde 3-phosphate (EC 4.1.2.8; RXN0-2381)
   enzyme: indoleglycerol phosphate aldolase, encoded by Bo7g096410, Bo8g060150, Bo12188s010, Bo8g060170, Bo5g014860, Bo8g060180, Bo9g005950, Bo9g026140, Bo1g047920, Bo5g053510, Bo9g026130, Bo8g061190, Bo4g012850, Bo4g144050, Bo00955s010, Bo8g084800, Bo9g118850, Bo10640s010, Bo13554s010, Bo25135s010, Bo7g111250, Bo7g008330, Bo06574s010, Bo4g137300
6. L-serine + indole => L-tryptophan + H2O (EC 4.2.1.122; RXN0-2382)
   enzyme: tryptophan synthase, encoded by Bo7g096410, Bo8g060150, Bo12188s010, Bo8g060170, Bo5g014860, Bo8g060180, Bo9g005950, Bo9g026140, Bo1g047920, Bo5g053510, Bo9g026130, Bo8g061190, Bo4g012850, Bo4g144050, Bo00955s010, Bo8g084800, Bo9g118850, Bo10640s010, Bo13554s010, Bo25135s010, Bo7g111250, Bo7g008330, Bo06574s010, Bo4g137300

Genes (35): Bo3g003470, Bo3g039910, Bo3g139920, Bo5g043620, Bo9g176940, Bo9g158580, Bo2g014120, Bo7g089120, Bo7g030480, Bo6g010970, Bo3g084170, Bo7g096410, Bo8g060150, Bo12188s010, Bo8g060170, Bo5g014860, Bo8g060180, Bo9g005950, Bo9g026140, Bo1g047920, Bo5g053510, Bo9g026130, Bo8g061190, Bo4g012850, Bo4g144050, Bo00955s010, Bo8g084800, Bo9g118850, Bo10640s010, Bo13554s010, Bo25135s010, Bo7g111250, Bo7g008330, Bo06574s010, Bo4g137300

Identifier: TRPSYN-PWY
Pathway class: L-tryptophan Biosynthesis
Linked pathways: L-serine -> L-serine biosynthesis I; L-glutamine -> L-glutamine biosynthesis I; 5-phospho-α-D-ribose 1-diphosphate -> PRPP biosynthesis
Evidence in the reference record: experimental

Summary (from the reference record of this pathway):
Tryptophan is an essential amino acid. It is synthesized by plants and microbes. The tryptophan biosynthesis pathway in plants is essentially the same as it occurs in microbes[PMID 7640526]. The primary role of the pathway in microbes is to supply tryptophan for protein biosynthesis. In contrast, plants also use the pathway to provide precursors for the synthesis of plant hormone auxin and plant secondary metabolites including glucosinolates and alkaloids. Like its counterpart in microbes, the plant enzyme, anthranilate synthase, catalyzing the first step of the pathway is feed-back regulated by the end product tryptophan[PMID 7972519]. Interestingly, naturally occurring feedback-insensitive anthranilate synthase has been reported in a few plants[PMID 9625706, 16989878]. Expression of the Arabidopsis anthranilate synthase genes is induced by wounding and pathogen infection[PMID 8400875]. The pathway occurs in the chloroplast[PMID 7890741].
